Haecon_GEMv0.2 (haecon-GEM): Beta oxidation of phytanic acid (peroxisomal)
Organism: Haemonchus contortus
15 reactions and 9 genes.

1. MAR03486, EC 4.1.-.-
   (3R)-2-hydroxyphytanoyl-CoA → formyl-CoA + (2R)-pristanal  (peroxisome)
   Genes: V3C99_011030
   Evidence: PMID 10468558, 9166898

2. MAR03491, EC 5.1.99.4
   (2R)-pristanoyl-CoA ⇌ (2S)-pristanoyl-CoA  (peroxisome)
   Genes: V3C99_007607
   Evidence: PMID 11060344, 11060359, 7649182

3. MAR03498, EC 1.3.3.6
   (2S)-pristanoyl-CoA + FAD → FADH2 + trans-2,3-dehydropristanoyl-CoA  (peroxisome)
   Genes: V3C99_007326 or V3C99_009513
   Evidence: PMID 11356164, 9271077, 8387517, 8943006, 15599942

4. MAR03501, EC 4.2.1.17
   H2O + trans-2,3-dehydropristanoyl-CoA → 3-hydroxypristanoyl-CoA  (peroxisome)
   Genes: V3C99_005832 and V3C99_013502
   Evidence: PMID 11060359, 16385454, 8902629, 9089413

5. MAR03503, EC 1.1.1.35, 1.1.1.211
   3-hydroxypristanoyl-CoA + NAD+ → 3-ketopristanoyl-CoA + H+ + NADH  (peroxisome)
   Genes: V3C99_000507 and V3C99_011642
   Evidence: PMID 11060359, 16385454, 8902629, 9089413

6. 4,8,12-trimethyltridecanoyl-CoA:propanoyl-CoA C2-4,8,12-trimethyltridecanoyltransferase (MAR03505), EC 2.3.1.154
   3-ketopristanoyl-CoA + CoA → 4,8,12-trimethyltridecanoyl-CoA + propanoyl-CoA  (peroxisome)
   Genes: V3C99_000507 and V3C99_015297
   Evidence: PMID 10706581, 16685654

7. MAR03506, EC 1.3.3.6
   4,8,12-trimethyltridecanoyl-CoA + FAD → (4R,8R,12R)-trimethyl-(2E)-tridecenoyl-CoA + FADH2  (peroxisome)
   Genes: V3C99_007326 or V3C99_009513
   Evidence: PMID 11356164, 9271077, 9469587

8. MAR03508, EC 4.2.1.17
   (4R,8R,12R)-trimethyl-(2E)-tridecenoyl-CoA + H2O → 3(R)-hydroxy-(4R,8R,12R)-trimethyl-tridecanoyl-CoA  (peroxisome)
   Genes: V3C99_005832 and V3C99_013502
   Evidence: PMID 11060359

9. MAR03509, EC 1.1.1.35, 1.1.1.211
   3(R)-hydroxy-(4R,8R,12R)-trimethyl-tridecanoyl-CoA + NAD+ → 3-oxo-(4R,8R,12R)-trimethyl-tridecanoyl-CoA + H+ + NADH  (peroxisome)
   Genes: V3C99_000507 and V3C99_011642
   Evidence: PMID 11060359

10. MAR03510, EC 2.3.1.16
   3-oxo-(4R,8R,12R)-trimethyl-tridecanoyl-CoA + CoA → (2R,6R,10R)-trimethyl-hendecanoyl-CoA + acetyl-CoA  (peroxisome)
   Genes: V3C99_000507 and V3C99_015297
   Evidence: PMID 11060359

11. MAR03511, EC 5.1.99.4
   (2R,6R,10R)-trimethyl-hendecanoyl-CoA → (2S,6R,10R)-trimethyl-hendecanoyl-CoA  (peroxisome)
   Genes: V3C99_007607
   Evidence: PMID 11060359

12. MAR03512, EC 1.3.3.6
   (2S,6R,10R)-trimethyl-hendecanoyl-CoA + FAD → (2S,6R,10R)-trimethyl-(2E)-hendecenoyl-CoA + FADH2  (peroxisome)
   Genes: V3C99_007326 or V3C99_009513
   Evidence: PMID 11356164, 9271077

13. MAR03513, EC 4.2.1.17
   (2S,6R,10R)-trimethyl-(2E)-hendecenoyl-CoA + H2O → 3(R)-hydroxy-(2S,6R,10)-trimethyl-hendecanoyl-CoA  (peroxisome)
   Genes: V3C99_005832 and V3C99_013502
   Evidence: PMID 11060359

14. MAR03514, EC 1.1.1.35, 1.1.1.211
   3(R)-hydroxy-(2S,6R,10)-trimethyl-hendecanoyl-CoA + NAD+ → 3-oxo-(2S,6R,10R)-trimethyl-hendecanoyl-CoA + H+ + NADH  (peroxisome)
   Genes: V3C99_000507 and V3C99_011642
   Evidence: PMID 11060359

15. MAR03515, EC 2.3.1.154
   3-oxo-(2S,6R,10R)-trimethyl-hendecanoyl-CoA + CoA → 4(R),8-dimethyl-nonanoyl-CoA + propanoyl-CoA  (peroxisome)
   Genes: V3C99_000507 and V3C99_015297
   Evidence: PMID 11060359

Genes: V3C99_011030, V3C99_007607, V3C99_007326, V3C99_009513, V3C99_005832, V3C99_013502, V3C99_000507, V3C99_011642, V3C99_015297